Pathway: Lysine degradation - Streptomyces aurantiacus
KEGG pathway sgm00310
Organism: Streptomyces aurantiacus (Prokaryotes > Bacteria > Actinomycetota > Streptomyces)
Derived from the reference map by orthology, which does not show that the pathway is active here.
Class: Metabolism > Amino acid metabolism

Lysine degradation, bacteria, L-lysine => glutarate => succinate/acetyl-CoA (module M00957, partly present):
1. L-Lysine => 5-Aminopentanamide. L-Lysine + Oxygen <=> 5-Aminopentanamide + CO2 + H2O (R00449, EC 1.13.12.2). Catalysed by lysine 2-monooxygenase: GCM10017557_68710.
2. 5-Aminopentanamide => 5-Aminopentanoate. 5-Aminopentanamide + H2O <=> 5-Aminopentanoate + Ammonia (R02273, EC 3.5.1.30). Catalysed by 5-aminopentanamidase: GCM10017557_68700.
3. 5-Aminopentanoate <=> 5-Oxopentanoate. 5-Aminopentanoate + 2-Oxoglutarate <=> 5-Oxopentanoate + L-Glutamate (R02274, EC 2.6.1.48). Catalysed by 4-aminobutyrate aminotransferase / (S)-3-amino-2-methylpropionate transaminase / 5-aminovalerate transaminase: GCM10017557_22060.
4. 5-Oxopentanoate <=> Glutarate. 5-Oxopentanoate + NAD+ + H2O <=> Glutarate + NADH + H+ (R02401, EC 1.2.1.20). Catalysed by succinate-semialdehyde dehydrogenase / glutarate-semialdehyde dehydrogenase: GCM10017557_03190, GCM10017557_04040, GCM10017557_05940, gabD2 (GCM10017557_31430), gabD1 (GCM10017557_72080).
5. Glutarate + 2-Oxoglutarate => (S)-2-Hydroxyglutarate + Succinate. Reaction R12216. No gene is listed for this step.
6. (S)-2-Hydroxyglutarate => 2-Oxoglutarate. (S)-2-Hydroxyglutarate + Quinone <=> 2-Oxoglutarate + Hydroquinone (R12217, EC 1.1.5.13). Catalysed by (S)-2-hydroxyglutarate dehydrogenase: GCM10017557_39690.
7. From the product of step 4: Glutarate => Glutaryl-CoA. Reaction R13035. No gene is listed for this step.
8. Glutaryl-CoA => Crotonoyl-CoA. Glutaryl-CoA + Electron-transferring flavoprotein <=> Crotonoyl-CoA + Reduced electron-transferring flavoprotein + CO2 (R02488, EC 1.3.8.6). Catalysed by glutaryl-CoA dehydrogenase: GCM10017557_65200.
9. Crotonoyl-CoA => (S)-3-Hydroxybutanoyl-CoA. (S)-3-Hydroxybutanoyl-CoA <=> Crotonoyl-CoA + H2O (R03026, EC 4.2.1.17). Catalysed by enoyl-CoA hydratase: GCM10017557_24560; 3-hydroxyacyl-CoA dehydrogenase / enoyl-CoA hydratase / 3-hydroxybutyryl-CoA epimerase: GCM10017557_11760.
10. (S)-3-Hydroxybutanoyl-CoA <=> Acetoacetyl-CoA. (S)-3-Hydroxybutanoyl-CoA + NAD+ <=> Acetoacetyl-CoA + NADH + H+ (R01975, EC 1.1.1.35). Catalysed by 3-hydroxyacyl-CoA dehydrogenase / enoyl-CoA hydratase / 3-hydroxybutyryl-CoA epimerase: GCM10017557_11760.
11. Acetoacetyl-CoA => Acetyl-CoA. 2 Acetyl-CoA <=> CoA + Acetoacetyl-CoA (R00238, EC 2.3.1.9). Catalysed by acetyl-CoA C-acetyltransferase: GCM10017557_11770, GCM10017557_25210, GCM10017557_32010, atoB (GCM10017557_76150).

Further reactions:
- Enzyme N6-(dihydrolipoyl)lysine => Enzyme N6-(lipoyl)lysine. Enzyme N6-(dihydrolipoyl)lysine + NAD+ <=> Enzyme N6-(lipoyl)lysine + NADH + H+ (R07618, EC 1.8.1.4). Catalysed by dihydrolipoyl dehydrogenase: GCM10017557_60220.
- L-Lysine <=> (3S)-3,6-Diaminohexanoate (R00461, EC 5.4.3.2). Catalysed by lysine 2,3-aminomutase: GCM10017557_23940.
- L-Lysine => N6-(L-1,3-Dicarboxypropyl)-L-lysine. N6-(L-1,3-Dicarboxypropyl)-L-lysine + NAD+ + H2O <=> L-Lysine + 2-Oxoglutarate + NADH + H+ (R00715, EC 1.5.1.7). Catalysed by saccharopine dehydrogenase (NAD+, L-lysine forming): sdh (GCM10017557_34240).
- 4-Trimethylammoniobutanal => 4-Trimethylammoniobutanoate. 4-Trimethylammoniobutanal + NAD+ + H2O <=> 4-Trimethylammoniobutanoate + NADH + H+ (R03283, EC 1.2.1.3). Catalysed by aldehyde dehydrogenase (NAD+): GCM10017557_00500, GCM10017557_29770, GCM10017557_46320, GCM10017557_58430, GCM10017557_65640.

Compounds on the reference map, across all species:
Acetyl-CoA; 2-Oxoglutarate; Glycine; Succinate; L-Lysine; Thiamin diphosphate; Butanoyl-CoA; Acetoacetate; 2-Oxoadipate; Acetoacetyl-CoA; L-Pipecolate; 5-Aminopentanoate; N6-(L-1,3-Dicarboxypropyl)-L-lysine; (S)-2,3,4,5-Tetrahydropyridine-2-carboxylate; Carnitine; Glutarate; Glutaryl-CoA; D-Lysine; Crotonoyl-CoA; L-2-Aminoadipate; 5-Aminopentanamide; (R)-2-Hydroxyglutarate; (3S)-3,6-Diaminohexanoate; (S)-3-Hydroxybutanoyl-CoA; 4-Trimethylammoniobutanal; 4-Trimethylammoniobutanoate; (3S,5S)-3,5-Diaminohexanoate; Procollagen 5-hydroxy-L-lysine; (3S)-3-Hydroxy-N6,N6,N6-trimethyl-L-lysine; Cadaverine; Protein lysine; N6-Acetyl-L-lysine; 5-Acetamidopentanoate; (S)-2-Hydroxyglutarate; 6-Amino-2-oxohexanoate; 5-Oxopentanoate; 5-Phosphooxy-L-lysine; (S)-5-Amino-3-oxohexanoic acid; N6,N6,N6-Trimethyl-L-lysine; D-Lysopine; L-2-Aminoadipate 6-semialdehyde; Delta1-Piperideine-2-carboxylate; 5-(D-Galactosyloxy)-L-lysine-procollagen; (2R,5S)-2,5-Diaminohexanoate; L-3-Aminobutyryl-CoA; Protein N6-methyl-L-lysine; Protein N6,N6-dimethyl-L-lysine; Protein N6,N6,N6-trimethyl-L-lysine; 6-Acetamido-2-oxohexanoate; 2-Amino-5-oxohexanoate; [Dihydrolipoyllysine-residue succinyltransferase] S-glutaryldihydrolipoyllysine; 5-Aminopentanal; Enzyme N6-(lipoyl)lysine; Enzyme N6-(dihydrolipoyl)lysine; L-Hydroxylysine; 4-Carboxy-1-hydroxybutyryl-ThPP

Related pathways:
- Citrate cycle (TCA cycle); Lysine biosynthesis; Penicillin and cephalosporin biosynthesis; Biotin metabolism
